Organism: Davidia involucrata
Source: MapMan bin assignment (PLAZA 5.0)

Subunit alpha (2):
Dinv12746, Dinv18378

Subunit beta (3):
Dinv32767, Dinv36727, Dinv43659

Subunit gamma (3):
Dinv11179 Dinv25655 Dinv33334

MapMan bin: Protein translocation > endoplasmic reticulum > co-translational insertion system > Sec61 subcomplex
Identifier: 23.3.1.3
Parent bin: Protein translocation > endoplasmic reticulum > co-translational insertion system
Child terms with annotated genes: Protein translocation > endoplasmic reticulum > co-translational insertion system > Sec61 subcomplex > subunit alpha (2); Protein translocation > endoplasmic reticulum > co-translational insertion system > Sec61 subcomplex > subunit beta (3); Protein translocation > endoplasmic reticulum > co-translational insertion system > Sec61 subcomplex > subunit gamma (3)
